16S rRNA modification in Porticoccaceae bacterium LTM1

Genome GCA_030252795.1 (Gammaproteobacteria); 12 of 16 orthologous groups present.

- RsmA, 16S rRNA A1518 and A1519 N6-dimethyltransferase RsmA/KsgA/DIM1 (COG0030; EC 2.1.1.182): QP938_01260 (WIO74555.1, 276 aa)
  adenosine(1518)/adenosine(1519) in 16S rRNA + 4 S-adenosyl-L-methionine = N(6)-dimethyladenosine(1518)/N(6)-dimethyladenosine(1519) in 16S rRNA + 4 S-adenosyl-L-homocysteine + 4 H(+)
- RsmB, 16S rRNA C967 or C1407 C5-methylase, RsmB/RsmF family (COG0144; EC 2.1.1.176): QP938_13405 (WIO74279.1, 435 aa)
  cytidine(967) in 16S rRNA + S-adenosyl-L-methionine = 5-methylcytidine(967) in 16S rRNA + S-adenosyl-L-homocysteine + H(+)
- RsmC, 16S rRNA G1207 or 23S rRNA G1835 methylase RsmC/RlmG (COG2813; EC 2.1.1.172;EC 2.1.1.174): QP938_06965 (WIO73056.1, 380 aa), QP938_12260 (WIO74061.1, 345 aa)
  guanosine(1207) in 16S rRNA + S-adenosyl-L-methionine = N(2)-methylguanosine(1207) in 16S rRNA + S-adenosyl-L-homocysteine + H(+); guanosine(1835) in 23S rRNA + S-adenosyl-L-methionine = N(2)-methylguanosine(1835) in 23S rRNA + S-adenosyl-L-homocysteine + H(+)
- RsmD, 16S rRNA G966 N2-methylase RsmD (COG0742; EC 2.1.1.171): QP938_00435 (WIO74403.1, 194 aa)
  guanosine(966) in 16S rRNA + S-adenosyl-L-methionine = N(2)-methylguanosine(966) in 16S rRNA + S-adenosyl-L-homocysteine + H(+)
- RsmE, 16S rRNA U1498 N3-methylase RsmE (COG1385; EC 2.1.1.193): QP938_07720 (WIO73200.1, 237 aa), QP938_13055 (WIO74211.1, 242 aa)
  uridine(1498) in 16S rRNA + S-adenosyl-L-methionine = N(3)-methyluridine(1498) in 16S rRNA + S-adenosyl-L-homocysteine + H(+)
- RsmG, 16S rRNA G527 N7-methylase RsmG (COG0357; EC 2.1.1.170): QP938_13585 (WIO74314.1, 217 aa)
  guanosine(527) in 16S rRNA + S-adenosyl-L-methionine = N(7)-methylguanosine(527) in 16S rRNA + S-adenosyl-L-homocysteine
- RmsH, 16S rRNA C1402 N4-methylase RsmH (COG0275; EC 2.1.1.199): QP938_02775 (WIO74848.1, 311 aa)
  cytidine(1402) in 16S rRNA + S-adenosyl-L-methionine = N(4)-methylcytidine(1402) in 16S rRNA + S-adenosyl-L-homocysteine + H(+)
- RsmI, 16S rRNA C1402 (ribose-2'-O) methylase RsmI (COG0313; EC 2.1.1.198): QP938_02755 (WIO74845.1, 278 aa)
  cytidine(1402) in 16S rRNA + S-adenosyl-L-methionine = 2'-O-methylcytidine(1402) in 16S rRNA + S-adenosyl-L-homocysteine + H(+)
- RimM, 16S rRNA maturation factor RimM (COG0806): QP938_04280 (WIO75132.1, 186 aa)
- RsuA, 16S rRNA U516 or 23S rRNA U2605 pseudouridylate synthase RsuA (COG1187; EC 5.4.99.19): QP938_02185 (WIO74734.1, 229 aa), QP938_06685 (WIO75580.1, 210 aa), QP938_08330 (WIO73313.1, 272 aa), QP938_12255 (WIO74060.1, 241 aa)
  uridine(516) in 16S rRNA = pseudouridine(516) in 16S rRNA
- YbeY, 16S rRNA maturation RNase YbeY (COG0319): QP938_01420 (WIO74587.1, 167 aa)
- RlmE, 16S rRNA U1369 methylase RlmE/FtsJ (COG0293): QP938_10930 (WIO73802.1, 221 aa)
Not found in this genome: IMP4 (COG2136), Nop10 (COG2260), Tsr3 (COG2042), GAR1 (COG3277)
